1,6-anhydro-N-acetylmuramate degradation in Labrys okinawensis

Class: Amino-sugar metabolism. Proteins placed by automatic annotation (unreviewed entries).

Member: anhydro-N-acetylmuramic acid kinase (EC 2.7.1.170). Genes: anmK (C5L14_14060, A0A2S9QCB7)
  1,6-anhydro-N-acetyl-beta-muramate + ATP + H2O = N-acetyl-D-muramate 6-phosphate + ADP + H(+) [RHEA:24952]
